Pyruvate fermentation to lactate in Buchananella hordeovulneris

Class: Fermentation. Proteins placed by automatic annotation (unreviewed entries).

Sub-pathway: (S)-lactate from pyruvate
Step 1 of 1: L-lactate dehydrogenase (EC 1.1.1.27). Genes: ldh (BSZ40_06810, A0A1Q5PVV9)
  (S)-lactate + NAD(+) = pyruvate + NADH + H(+) [RHEA:23444]
